A KEGG organism pathway
Organism: Pseudomonas sessilinigenes (Prokaryotes > Bacteria > other Gammaproteobacteria > Pseudomonas)
The steps and any description are KEGG's general ones. This genome's genes are matched to them by orthology.

## Reaction sequence 1
1. Betaine => N,N-Dimethylglycine. Betaine + NADH + H+ + Oxygen <=> N,N-Dimethylglycine + NAD+ + Formaldehyde + H2O (R13016, EC 1.14.13.251). Catalysed by glycine betaine monooxygenase A: C4K39_3930; glycine betaine monooxygenase B: C4K39_3931.
2. N,N-Dimethylglycine => Sarcosine. N,N-Dimethylglycine + 2 Oxidized ferredoxin + H2O <=> Sarcosine + Formaldehyde + 2 Reduced ferredoxin + 2 H+ (R13028, EC 1.5.7.3). Catalysed by N,N-dimethylglycine/sarcosine dehydrogenase: C4K39_3921; N,N-dimethylglycine/sarcosine dehydrogenase ferredoxin subunit: C4K39_3922; N,N-dimethylglycine/sarcosine catabolism electron transfer flavoprotein subunit alpha: C4K39_3923; N,N-dimethylglycine/sarcosine catabolism electron transfer flavoprotein subunit beta: C4K39_3924.
3. Sarcosine => Glycine. Sarcosine + H2O + Oxygen <=> Glycine + Formaldehyde + Hydrogen peroxide (R00610, EC 1.5.3.1). Catalysed by sarcosine oxidase, subunit alpha: C4K39_3940; sarcosine oxidase, subunit beta: C4K39_3938; sarcosine oxidase, subunit delta: C4K39_3939; sarcosine oxidase, subunit gamma: C4K39_3941. Alternatively: Sarcosine + Tetrahydrofolate + Oxygen <=> Glycine + 5,10-Methylenetetrahydrofolate + Hydrogen peroxide (R12967, EC 1.5.3.24). Catalysed by sarcosine oxidase, subunit alpha: C4K39_3940; sarcosine oxidase, subunit beta: C4K39_3938; sarcosine oxidase, subunit delta: C4K39_3939; sarcosine oxidase, subunit gamma: C4K39_3941. Alternatively: Sarcosine + 2 Oxidized ferredoxin + H2O <=> Glycine + Formaldehyde + 2 Reduced ferredoxin + 2 H+ (R13029, EC 1.5.7.3). Catalysed by N,N-dimethylglycine/sarcosine dehydrogenase: C4K39_3921; N,N-dimethylglycine/sarcosine dehydrogenase ferredoxin subunit: C4K39_3922; N,N-dimethylglycine/sarcosine catabolism electron transfer flavoprotein subunit alpha: C4K39_3923; N,N-dimethylglycine/sarcosine catabolism electron transfer flavoprotein subunit beta: C4K39_3924.
4. Glycine <=> L-Serine. 5,10-Methylenetetrahydrofolate + Glycine + H2O <=> Tetrahydrofolate + L-Serine (R00945, EC 2.1.2.1). Catalysed by glycine hydroxymethyltransferase: C4K39_3937, C4K39_4297, C4K39_5020.
5. L-Serine => Pyruvate. L-Serine <=> Pyruvate + Ammonia (R00220, EC 4.3.1.17, 4.3.1.19). Catalysed by L-serine dehydratase: C4K39_0995, C4K39_3235, C4K39_3905; threonine dehydratase: C4K39_2799, C4K39_3757, C4K39_5101.

## Reaction sequence 2
1. L-Aspartate => 4-Phospho-L-aspartate. ATP + L-Aspartate <=> ADP + 4-Phospho-L-aspartate (R00480, EC 2.7.2.4). Catalysed by aspartate kinase: C4K39_3369.
2. 4-Phospho-L-aspartate => L-Aspartate 4-semialdehyde. L-Aspartate 4-semialdehyde + Orthophosphate + NADP+ <=> 4-Phospho-L-aspartate + NADPH + H+ (R02291, EC 1.2.1.11). Catalysed by aspartate-semialdehyde dehydrogenase: C4K39_2112.
3. L-Aspartate 4-semialdehyde <=> L-Homoserine. L-Homoserine + NAD+ <=> L-Aspartate 4-semialdehyde + NADH + H+ (R01773, EC 1.1.1.3). Catalysed by homoserine dehydrogenase: C4K39_1106. Alternatively: L-Homoserine + NADP+ <=> L-Aspartate 4-semialdehyde + NADPH + H+ (R01775, EC 1.1.1.3). Catalysed by homoserine dehydrogenase: C4K39_1106.
4. L-Homoserine => O-Phospho-L-homoserine. ATP + L-Homoserine <=> ADP + O-Phospho-L-homoserine (R01771, EC 2.7.1.39). Catalysed by phosphoserine / homoserine phosphotransferase: C4K39_1948; homoserine kinase type II: C4K39_0085.
5. O-Phospho-L-homoserine => L-Threonine. O-Phospho-L-homoserine + H2O <=> L-Threonine + Orthophosphate (R01466, EC 4.2.3.1). Catalysed by threonine synthase: C4K39_1107.

## Reaction sequence 3
1. 3-Phospho-D-glycerate <=> 3-Phosphonooxypyruvate. 3-Phospho-D-glycerate + NAD+ <=> 3-Phosphonooxypyruvate + NADH + H+ (R01513, EC 1.1.1.95). Catalysed by D-3-phosphoglycerate dehydrogenase / 2-oxoglutarate reductase: C4K39_3751.
2. 3-Phosphonooxypyruvate <=> O-Phospho-L-serine. O-Phospho-L-serine + 2-Oxoglutarate <=> 3-Phosphonooxypyruvate + L-Glutamate (R04173, EC 2.6.1.52). Catalysed by phosphoserine aminotransferase: C4K39_6246.
3. O-Phospho-L-serine => L-Serine. O-Phospho-L-serine + H2O <=> L-Serine + Orthophosphate (R00582, EC 3.1.3.3). Catalysed by phosphoserine phosphatase: C4K39_0546; phosphoserine / homoserine phosphotransferase: C4K39_1948.

## Reaction sequence 4
1. Choline => Betaine aldehyde. Choline + Acceptor <=> Betaine aldehyde + Reduced acceptor (R01025, EC 1.1.99.1). Catalysed by choline dehydrogenase: C4K39_3897.
2. Betaine aldehyde => Betaine. Betaine aldehyde + NAD+ + H2O <=> Betaine + NADH + 2 H+ (R02565, EC 1.2.1.8). Catalysed by betaine-aldehyde dehydrogenase: C4K39_0332, C4K39_3898, C4K39_4814. Alternatively: Betaine aldehyde + NADP+ + H2O <=> Betaine + NADPH + 2 H+ (R02566, EC 1.2.1.8). Catalysed by betaine-aldehyde dehydrogenase: C4K39_0332, C4K39_3898, C4K39_4814.

## Reaction sequence 5
1. Glycine + Lipoylprotein <=> [Protein]-S8-aminomethyldihydrolipoyllysine + CO2 (R03425, EC 1.4.4.2). Catalysed by glycine cleavage system P protein (glycine dehydrogenase): C4K39_3236, C4K39_3711.
2. [Protein]-S8-aminomethyldihydrolipoyllysine + Tetrahydrofolate <=> Dihydrolipoylprotein + 5,10-Methylenetetrahydrofolate + Ammonia (R04125, EC 2.1.2.10). Catalysed by glycine cleavage system T protein (aminomethyltransferase): C4K39_3234, C4K39_3708.
3. Dihydrolipoylprotein => Lipoylprotein. Dihydrolipoylprotein + NAD+ <=> Lipoylprotein + NADH + H+ (R03815, EC 1.8.1.4). Catalysed by dihydrolipoyl dehydrogenase: C4K39_0272, C4K39_1792, C4K39_2457.
4. From the substrate of step 2: Glycine + Tetrahydrofolate => Ammonia + 5,10-Methylenetetrahydrofolate. Glycine + Tetrahydrofolate + NAD+ <=> 5,10-Methylenetetrahydrofolate + Ammonia + CO2 + NADH + H+ (R01221, EC 1.4.1.27). Catalysed by glycine cleavage system P protein (glycine dehydrogenase): C4K39_3236, C4K39_3711; dihydrolipoyl dehydrogenase: C4K39_0272, C4K39_1792, C4K39_2457; glycine cleavage system T protein (aminomethyltransferase): C4K39_3234, C4K39_3708; glycine cleavage system H protein: C4K39_3237, C4K39_3709.

## Further reactions
- L-Aspartate 4-semialdehyde => L-2,4-Diaminobutanoate. L-Glutamate + L-Aspartate 4-semialdehyde <=> 2-Oxoglutarate + L-2,4-Diaminobutanoate (R06977, EC 2.6.1.76). Catalysed by diaminobutyrate-2-oxoglutarate transaminase: C4K39_4964, C4K39_6099.
- L-Serine + L-Homocysteine => L-Cystathionine. L-Serine + L-Homocysteine <=> L-Cystathionine + H2O (R01290, EC 4.2.1.22). Catalysed by cystathionine beta-synthase: C4K39_0192.
- L-Threonine <=> Glycine. L-Threonine <=> Glycine + Acetaldehyde (R00751, EC 4.1.2.48). Catalysed by threonine aldolase: C4K39_3367, C4K39_3934.
- Aminoacetone => Methylglyoxal. Aminoacetone + H2O + Oxygen <=> Methylglyoxal + Ammonia + Hydrogen peroxide (R02529, EC 1.4.3.4). Catalysed by monoamine oxidase: C4K39_1428.
- Glycine <=> L-Allothreonine. L-Allothreonine <=> Glycine + Acetaldehyde (R06171, EC 4.1.2.48). Catalysed by threonine aldolase: C4K39_3367, C4K39_3934.
- L-Allothreonine => L-2-Amino-3-oxobutanoic acid. L-Allothreonine + NADP+ <=> L-2-Amino-3-oxobutanoic acid + NADPH + H+ (R10851, EC 1.1.1.381). Catalysed by 3-hydroxy acid dehydrogenase / malonic semialdehyde reductase: C4K39_0598.
- L-Threonine => 2-Oxobutanoate. L-Threonine <=> 2-Oxobutanoate + Ammonia (R00996, EC 4.3.1.19). Catalysed by threonine dehydratase: C4K39_2799, C4K39_3757, C4K39_5101.
- L-Serine <=> D-Serine (R00589, EC 5.1.1.10). Catalysed by amino-acid racemase: C4K39_5228.
- L-Serine => L-Cysteine. L-Serine + Hydrogen sulfide <=> L-Cysteine + H2O (R00891, EC 4.2.1.22). Catalysed by cystathionine beta-synthase: C4K39_0192.
- L-Serine => Phosphatidylserine. CDP-diacylglycerol + L-Serine <=> CMP + Phosphatidylserine (R01800, EC 2.7.8.8). Catalysed by CDP-diacylglycerol---serine O-phosphatidyltransferase: C4K39_2834; CDP-diacylglycerol---serine O-phosphatidyltransferase: C4K39_4400.
- L-Serine => L-Tryptophan. L-Serine + Indoleglycerol phosphate <=> L-Tryptophan + D-Glyceraldehyde 3-phosphate + H2O (R02722, EC 4.2.1.20). Catalysed by tryptophan synthase alpha chain: C4K39_0042; tryptophan synthase beta chain: C4K39_0043.
- D-Glycerate <=> Hydroxypyruvate. D-Glycerate + NAD+ <=> Hydroxypyruvate + NADH + H+ (R01388, EC 1.1.1.29, 1.1.1.81). Catalysed by glycerate dehydrogenase: C4K39_4525; glyoxylate/hydroxypyruvate/2-ketogluconate reductase: C4K39_1017; glyoxylate/hydroxypyruvate reductase: C4K39_6062.
- D-Glycerate <=> Hydroxypyruvate. D-Glycerate + NADP+ <=> Hydroxypyruvate + NADPH + H+ (R01392, EC 1.1.1.79, 1.1.1.81). Catalysed by glyoxylate/hydroxypyruvate/2-ketogluconate reductase: C4K39_1017; glyoxylate/hydroxypyruvate reductase: C4K39_6062.
- D-Glycerate => 2-Phospho-D-glycerate. D-Glycerate + ATP <=> 2-Phospho-D-glycerate + ADP (R08572, EC 2.7.1.165). Catalysed by glycerate 2-kinase: C4K39_5348; glycerate 2-kinase: C4K39_1770.
- 2-Phospho-D-glycerate <=> 3-Phospho-D-glycerate (R01518, EC 5.4.2.12). Catalysed by 2,3-bisphosphoglycerate-independent phosphoglycerate mutase: C4K39_0381.

## Compounds on the reference map, across all species
CO2; Ammonia; Pyruvate; Glycine; Glyoxylate; L-Aspartate; L-Serine; L-Tryptophan; L-Cysteine; Tetrahydrofolate; 2-Oxobutanoate; Choline; 5,10-Methylenetetrahydrofolate; Hydroxypyruvate; L-Threonine; 3-Phospho-D-glycerate; Sarcosine; D-Glycerate; L-Homoserine; Creatine; 5-Aminolevulinate; L-Aspartate 4-semialdehyde; Methylglyoxal; Betaine aldehyde; Guanidinoacetate; 2-Phospho-D-glycerate; Betaine; D-Serine; 1,3-Diaminopropane; O-Phospho-L-serine; N,N-Dimethylglycine; O-Phospho-L-homoserine; [Protein]-S8-aminomethyldihydrolipoyllysine; Aminoacetone; Lipoylprotein; L-Cystathionine; Phosphatidylserine; Dihydrolipoylprotein; 4-Phospho-L-aspartate; (R)-1-Aminopropan-2-ol; 3-Phosphonooxypyruvate; L-2,4-Diaminobutanoate; L-2-Amino-3-oxobutanoic acid; L-Allothreonine; Ectoine; N(gamma)-Acetyldiaminobutyrate; 5-Hydroxyectoine; N(alpha)-Acetyl-L-2,4-diaminobutyrate; (2S,3S)-2-Acetamido-3-hydroxy-4-aminobutyrate; 4-Amino-L-allothreonine

The pathway described above: Glycine, serine and threonine metabolism - Pseudomonas sessilinigenes
KEGG pathway psep00260
Class: Metabolism > Amino acid metabolism

Serine is derived from 3-phospho-D-glycerate, an intermediate of glycolysis, and glycine is derived from serine. Threonine is an essential amino acid, which animals cannot synthesize. In bacteria and plants, threonine is derived from aspartate.

## Modules complete in this genome
- Serine biosynthesis, glycerate-3P => serine (M00020)
- Threonine biosynthesis, aspartate => homoserine => threonine (M00018)
- Betaine biosynthesis, choline => betaine (M00555)
- Glycine cleavage system (M00621)
- Betaine degradation, bacteria, betaine => pyruvate (M00975)

## Related pathways
- Glycolysis / Gluconeogenesis; Citrate cycle (TCA cycle); Purine metabolism; Alanine, aspartate and glutamate metabolism; Cysteine and methionine metabolism; Valine, leucine and isoleucine biosynthesis; Lysine biosynthesis; Arginine and proline metabolism; Cyanoamino acid metabolism; D-Amino acid metabolism; Glycerophospholipid metabolism; Sphingolipid metabolism; Pyruvate metabolism; Glyoxylate and dicarboxylate metabolism; Propanoate metabolism; Methane metabolism; Porphyrin metabolism; Sulfur metabolism
